Organism: Rattus norvegicus (translated from human by orthology)

Regulation collected from pathway and interaction resources:
- Egfr activates [this gene product] [HINT, IntAct, Lit-BM-17, Wang; PMID 22973453, 24430869, 24658140, 25402006, 31980649]
- Mapk1 acts on [this gene product] [PhosphoSite; PMID 31121283]
- Signalling regulators without a cited paper, each activates [this gene product]: A6HDW9, A6J6S3, A6JD04, A6KSF8, Abl1, Csk, Erbb4, Fgr, Flt1, Fyn, Hck, Igf1r, Insr, Kdr, Lyn, Ptk2 [Wang]
- A0A0G2JSI8 regulates transcription of [this gene product] [HTRIdb; PMID 20610535]
- Foxp3 regulates transcription of [this gene product] [HTRIdb; PMID 20554955]

Target: Shc4
Identifier: D4A3K2